One subsystem of EMBL GEMs Pseudarthrobacter sulfonivorans Ar51, a genome-scale metabolic model of Pseudarthrobacter sulfonivorans Ar51: 5 reactions and 9 genes.
The model file names no subsystems; reactions are grouped by the subsystem or pathway that their identifiers have in BiGG, VMH, KEGG or MetaCyc, so a group may be only a fragment of its pathway.

reaction | equation | compartment | EC | gene rule | PMID
Glutamine synthetase | ATP + L-Glutamate + Ammonium -> ADP + L-Glutamine + H+ + Phosphate | cytosol | 6.3.1.2 | WP_058929361.1 or (WP_056342417.1 and WP_058929361.1 and WP_058931115.1 and WP_058931123.1) | -
Glutaminase | L-Glutamine + H2O -> L-Glutamate + Ammonium | cytosol | 6.3.5.5 | WP_058930992.1 | -
Glutamate dehydrogenase  NAD | L-Glutamate + H2O + NAD+ -> 2-Oxoglutarate + H+ + NADH + Ammonium | cytosol | 1.4.1.4 | WP_058931942.1 | -
Glutamate dehydrogenase (NADP) | L-Glutamate + H2O + NADP+ <-> 2-Oxoglutarate + H+ + NADPH + Ammonium | cytosol | 1.4.1.4 | WP_058930901.1 | -
Glutamate synthase (NADPH) | 2-Oxoglutarate + L-Glutamine + H+ + NADPH -> 2 L-Glutamate + NADP+ | cytosol | 1.4.1.13 | WP_058929281.1 and WP_058929282.1 | -

Subsystem: Glutamate metabolism